A KEGG organism pathway
Organism: Methyloradius palustris (Prokaryotes > Bacteria > Betaproteobacteria > Methyloradius)
Projected from a reference pathway through KEGG orthologs, so not all of it need apply to this organism.
Only part of this genome's gene assignments is listed here.

Reaction sequence 1:
(1) L-Glutamate => L-Glutamyl-tRNA(Glu). tRNA(Glu) + L-Glutamate + ATP <=> L-Glutamyl-tRNA(Glu) + Diphosphate + AMP (R05578, EC 6.1.1.17). Catalysed by glutamyl-tRNA synthetase: gltX (ZMTM_14920).
(2) L-Glutamyl-tRNA(Glu) => (S)-4-Amino-5-oxopentanoate. L-Glutamyl-tRNA(Glu) + NADPH + H+ <=> (S)-4-Amino-5-oxopentanoate + tRNA(Glu) + NADP+ (R04109, EC 1.2.1.70). Catalysed by glutamyl-tRNA reductase: hemA (ZMTM_23430).
(3) (S)-4-Amino-5-oxopentanoate => 5-Aminolevulinate. 5-Aminolevulinate <=> (S)-4-Amino-5-oxopentanoate (R02272, EC 5.4.3.8). Catalysed by glutamate-1-semialdehyde 2,1-aminomutase: ZMTM_12720, hemL (ZMTM_25140).
(4) 5-Aminolevulinate => Porphobilinogen. 2 5-Aminolevulinate <=> Porphobilinogen + 2 H2O (R00036, EC 4.2.1.24). Catalysed by porphobilinogen synthase: hemB (ZMTM_23350).
(5) Porphobilinogen => Hydroxymethylbilane. 4 Porphobilinogen + H2O <=> Hydroxymethylbilane + 4 Ammonia (R00084, EC 2.5.1.61). Catalysed by hydroxymethylbilane synthase: hemC (ZMTM_00410).
(6) Hydroxymethylbilane => Uroporphyrinogen III. Hydroxymethylbilane <=> Uroporphyrinogen III + H2O (R03165, EC 4.2.1.75). Catalysed by uroporphyrinogen-III synthase: hemD (ZMTM_00400); uroporphyrinogen III methyltransferase / synthase: ZMTM_00390.
(7) Uroporphyrinogen III => Coproporphyrinogen III. Uroporphyrinogen III <=> Coproporphyrinogen III + 4 CO2 (R03197, EC 4.1.1.37). Catalysed by uroporphyrinogen decarboxylase: hemE (ZMTM_25110).
(8) Coproporphyrinogen III => Protoporphyrinogen IX. Coproporphyrinogen III + Oxygen <=> Protoporphyrinogen IX + 2 CO2 + 2 H2O (R03220, EC 1.3.3.3). Catalysed by coproporphyrinogen III oxidase: hemF (ZMTM_03230). Alternatively: Coproporphyrinogen III + 2 S-Adenosyl-L-methionine <=> Protoporphyrinogen IX + 2 CO2 + 2 L-Methionine + 2 5'-Deoxyadenosine (R06895, EC 1.3.98.3). Catalysed by oxygen-independent coproporphyrinogen III oxidase: hemN (ZMTM_05400).
(9) Protoporphyrinogen IX => Protoporphyrin. Protoporphyrinogen IX + 3 Acceptor <=> Protoporphyrin + 3 Reduced acceptor (R12605, EC 1.3.99.-). Catalysed by protoporphyrinogen IX oxidase: ZMTM_04250.
(10) Protoporphyrin => Heme. Protoporphyrin + Fe2+ <=> Heme + 2 H+ (R00310, EC 4.98.1.1). Catalysed by protoporphyrin/coproporphyrin ferrochelatase: hemH (ZMTM_18060).

Reaction sequence 2:
(1) L-Glutamyl-tRNA(Glu) => (S)-4-Amino-5-oxopentanoate. Reaction R04109 (hemA), as in step 2 of reaction sequence 1.
(2) (S)-4-Amino-5-oxopentanoate => 5-Aminolevulinate. Reaction R02272 (ZMTM_12720, hemL), as in step 3 of reaction sequence 1.
(3) 5-Aminolevulinate => Porphobilinogen. Reaction R00036 (hemB), as in step 4 of reaction sequence 1.
(4) Porphobilinogen => Hydroxymethylbilane. Reaction R00084 (hemC), as in step 5 of reaction sequence 1.
(5) Hydroxymethylbilane => Uroporphyrinogen III. Reaction R03165 (hemD, ZMTM_00390), as in step 6 of reaction sequence 1.
(6) Uroporphyrinogen III => Precorrin 2. 2 S-Adenosyl-L-methionine + Uroporphyrinogen III <=> 2 S-Adenosyl-L-homocysteine + Precorrin 2 (R03194, EC 2.1.1.107). Catalysed by uroporphyrin-III C-methyltransferase / precorrin-2 dehydrogenase / sirohydrochlorin ferrochelatase: cysG (ZMTM_06930); uroporphyrin-III C-methyltransferase: cobA (ZMTM_03960); uroporphyrinogen III methyltransferase / synthase: ZMTM_00390.
(7) Precorrin 2 => Sirohydrochlorin. Precorrin 2 + NAD+ <=> Sirohydrochlorin + NADH + H+ (R03947, EC 1.3.1.76). Catalysed by uroporphyrin-III C-methyltransferase / precorrin-2 dehydrogenase / sirohydrochlorin ferrochelatase: cysG.
(8) Sirohydrochlorin => Siroheme. Siroheme + 2 H+ <=> Fe2+ + Sirohydrochlorin (R02864, EC 4.99.1.4). Catalysed by uroporphyrin-III C-methyltransferase / precorrin-2 dehydrogenase / sirohydrochlorin ferrochelatase: cysG.

Reaction sequence 3 (genes listed for only part of it):
(1) Cob(II)yrinate a,c diamide => Adenosyl cobyrinate a,c diamide. 2 ATP + 2 Cob(II)yrinate a,c diamide + [Reduced NADPH---hemoprotein reductase] <=> 2 Triphosphate + 2 Adenosyl cobyrinate a,c diamide + [Oxidized NADPH---hemoprotein reductase] (R12184, EC 2.5.1.17). Catalysed by cob(I)alamin adenosyltransferase: ZMTM_06580.
(2) Adenosyl cobyrinate a,c diamide => Adenosyl cobyrinate hexaamide. Reaction R05225.
(3) Adenosyl cobyrinate hexaamide => Adenosyl cobinamide. ATP + Adenosyl cobyrinate hexaamide + (R)-1-Aminopropan-2-ol <=> ADP + Orthophosphate + Adenosyl cobinamide (R07302, EC 6.3.1.10). Catalysed by adenosylcobinamide-phosphate synthase: cobD (ZMTM_24130).
(4) Adenosyl cobinamide => Adenosyl cobinamide phosphate. Adenosyl cobinamide + ATP <=> Adenosyl cobinamide phosphate + ADP (R05221, EC 2.7.1.156). Catalysed by adenosylcobinamide kinase / adenosylcobinamide-phosphate guanylyltransferase: cobU (ZMTM_01210). Alternatively: Adenosyl cobinamide + GTP <=> Adenosyl cobinamide phosphate + GDP (R06558, EC 2.7.1.156). Catalysed by adenosylcobinamide kinase / adenosylcobinamide-phosphate guanylyltransferase: cobU.
- Alternative to steps 3-4: Adenosyl cobyrinate hexaamide => Adenosyl cobinamide phosphate. Adenosyl cobyrinate hexaamide + D-1-Aminopropan-2-ol O-phosphate + ATP <=> Adenosyl cobinamide phosphate + ADP + Orthophosphate (R06529, EC 6.3.1.10). Catalysed by adenosylcobinamide-phosphate synthase: cobD.
(5) Adenosyl cobinamide phosphate => Adenosine-GDP-cobinamide. Adenosyl cobinamide phosphate + GTP <=> Adenosine-GDP-cobinamide + Diphosphate (R05222, EC 2.7.7.62). Catalysed by adenosylcobinamide kinase / adenosylcobinamide-phosphate guanylyltransferase: cobU.
(6) New starting compound: Dimethylbenzimidazole => N1-(5-Phospho-alpha-D-ribosyl)-5,6-dimethylbenzimidazole. Nicotinate D-ribonucleotide + Dimethylbenzimidazole <=> Nicotinate + N1-(5-Phospho-alpha-D-ribosyl)-5,6-dimethylbenzimidazole + H+ (R04148, EC 2.4.2.21). Catalysed by nicotinate-nucleotide--dimethylbenzimidazole phosphoribosyltransferase: cobT (ZMTM_01140).
(7) N1-(5-Phospho-alpha-D-ribosyl)-5,6-dimethylbenzimidazole => alpha-Ribazole. N1-(5-Phospho-alpha-D-ribosyl)-5,6-dimethylbenzimidazole + H2O <=> alpha-Ribazole + Orthophosphate (R04594, EC 3.1.3.73). Catalysed by alpha-ribazole phosphatase: gpmB (ZMTM_01160).
(8) Adenosine-GDP-cobinamide + alpha-Ribazole => Cobamide coenzyme. Cobamide coenzyme + GMP <=> Adenosine-GDP-cobinamide + alpha-Ribazole (R05223, EC 2.7.8.26). Catalysed by adenosylcobinamide-GDP ribazoletransferase: cobS (ZMTM_01150).

Further reactions:
- Coproporphyrin III => Fe-coproporphyrin III. Fe-coproporphyrin III + 2 H+ <=> Coproporphyrin III + Fe2+ (R11329, EC 4.99.1.9). Catalysed by protoporphyrin/coproporphyrin ferrochelatase: hemH.
- Cob(I)yrinate a,c diamide => Adenosyl cobyrinate a,c diamide. Cob(I)yrinate a,c diamide + ATP <=> Adenosyl cobyrinate a,c diamide + Triphosphate (R05220, EC 2.5.1.17). Catalysed by cob(I)alamin adenosyltransferase: ZMTM_06580.
- Uroporphyrinogen I => Coproporphyrinogen I. Uroporphyrinogen I <=> Coproporphyrinogen I + 4 CO2 (R04972, EC 4.1.1.37). Catalysed by uroporphyrinogen decarboxylase: hemE.
- Fe2+ => Fe3+. Oxygen + 4 Fe2+ + 4 H+ <=> 4 Fe3+ + 2 H2O (R00078, EC 1.16.3.1). Catalysed by bacterioferritin: ZMTM_03540.
- Heme => Heme O. Heme + H2O + trans,trans-Farnesyl diphosphate <=> Heme O + Diphosphate (R07411, EC 2.5.1.141). Catalysed by heme o synthase: ctaB (ZMTM_13590).
- Heme O => Heme A. Heme O + H2O + 2 Acceptor <=> Heme A + 2 Reduced acceptor (R07412, EC 1.17.99.9). Catalysed by heme a synthase: ZMTM_13580.
- Heme => Biliverdin-IX-delta + Fe2+. Heme + 3 Reduced acceptor + 3 Oxygen <=> Biliverdin-IX-delta + CO + Fe2+ + 3 Acceptor + 3 H2O (R11816, EC 1.14.99.58). Catalysed by heme oxygenase (biliverdin-IX-beta and delta-forming): ZMTM_09140.
- Heme => Biliverdin-IX-beta + Fe2+. Heme + 3 Reduced acceptor + 3 Oxygen <=> Biliverdin-IX-beta + CO + Fe2+ + 3 Acceptor + 3 H2O (R11817, EC 1.14.99.58). Catalysed by heme oxygenase (biliverdin-IX-beta and delta-forming): ZMTM_09140.
- Cob(I)alamin => Cobamide coenzyme. ATP + Cob(I)alamin <=> Triphosphate + Cobamide coenzyme (R01492, EC 2.5.1.17). Catalysed by cob(I)alamin adenosyltransferase: ZMTM_06580.
- Cobinamide => Adenosyl cobinamide. ATP + Cobinamide <=> Triphosphate + Adenosyl cobinamide (R07268, EC 2.5.1.17). Catalysed by cob(I)alamin adenosyltransferase: ZMTM_06580.

The pathway described above: Porphyrin metabolism - Methyloradius palustris
KEGG pathway mpau00860
Class: Metabolism > Metabolism of cofactors and vitamins

Modules complete in this genome:
- Heme biosynthesis, plants and bacteria, glutamate => heme (M00121)
- Siroheme biosynthesis, glutamyl-tRNA => siroheme (M00846)
